Fatty acid beta-oxidation in Nocardioides daedukensis

Class: Lipid metabolism. Proteins placed by automatic annotation (unreviewed entries).

Member: 3-hydroxyacyl-CoA dehydrogenase (EC 1.1.1.35). Genes: BJ980_002565 (A0A7Y9S332)
  a (3S)-3-hydroxyacyl-CoA + NAD(+) = a 3-oxoacyl-CoA + NADH + H(+) [RHEA:22432]
